Folate transport and metabolism - Corynebacterium afermentans subsp. lipophilum
KEGG pathway cafe04981
Organism: Corynebacterium afermentans subsp. lipophilum (Prokaryotes > Bacteria > Actinomycetota > Corynebacterium)
Derived from the reference map by orthology, which does not show that the pathway is active here.
Class: Organismal Systems > Digestive system

Genes:
  CAFEL_03365: 5-formyltetrahydrofolate cyclo-ligase family protein [K01934; EC 6.3.3.2]
  folA (CAFEL_03185): Dihydrofolate reductase [K00287; EC 1.5.1.3]
  glyA1 (CAFEL_03825): Serine hydroxymethyltransferase 1 [K00600; EC 2.1.2.1]
  thyA (CAFEL_03190): Thymidylate synthase [K00560; EC 2.1.1.45]
